# RNA biosynthesis > RNA polymerase II-dependent transcription

Organism: Vanilla planifolia
Source: MapMan bin assignment (PLAZA 5.0)

RNA biosynthesis > RNA polymerase II-dependent transcription > RNA polymerase-II assembly and nuclear import (7):
HPP92_021933 HPP92_008940 HPP92_006935 HPP92_021934 HPP92_013522 HPP92_008928 HPP92_011874

RNA biosynthesis > RNA polymerase II-dependent transcription > RNA polymerase-II phosphorylation/dephosphorylation (8):
HPP92_003412, HPP92_003564, HPP92_007330, HPP92_007331, HPP92_007340, HPP92_007341, HPP92_016437, HPP92_018823

RNA biosynthesis > RNA polymerase II-dependent transcription > transcription initiation (40):
HPP92_022012, HPP92_021892, HPP92_021390, HPP92_015543, HPP92_001646, HPP92_001863, HPP92_016056, HPP92_001896, HPP92_015484, HPP92_020958, HPP92_015357, HPP92_028601, HPP92_014763, HPP92_015146, HPP92_021979, HPP92_001629, HPP92_003792, HPP92_026638, HPP92_002178, HPP92_023768, HPP92_022485, HPP92_002225, HPP92_013333, HPP92_012547, HPP92_017531,
HPP92_013334, HPP92_001407, HPP92_018049, HPP92_026160, HPP92_015726, HPP92_018062, HPP92_025983, HPP92_015722, HPP92_024312, HPP92_024286, HPP92_010288, HPP92_001294, HPP92_020472, HPP92_009419, HPP92_026404

RNA biosynthesis > RNA polymerase II-dependent transcription > transcription co-activation (99):
- HPP92_000142
- HPP92_000347
- HPP92_000393
- HPP92_000450
- HPP92_000451
- HPP92_000490
- HPP92_001347
- HPP92_001371
- HPP92_001407
- HPP92_001441
- HPP92_003038
- HPP92_003405
- HPP92_003426
- HPP92_003728
- HPP92_006338
- HPP92_006715
- HPP92_006720
- HPP92_006789
- HPP92_007131
- HPP92_007682
- HPP92_007933
- HPP92_008247
- HPP92_008259
- HPP92_008263
- HPP92_009229
- HPP92_009741
- HPP92_009844
- HPP92_009873
- HPP92_010547
- HPP92_010681
- HPP92_010845
- HPP92_011068
- HPP92_011322
- HPP92_011323
- HPP92_011324
- HPP92_011325
- HPP92_012020
- HPP92_012495
- HPP92_012944
- HPP92_013043
- HPP92_013432
- HPP92_013495
- HPP92_013780
- HPP92_014401
- HPP92_014416
- HPP92_014422
- HPP92_014777
- HPP92_014840
- HPP92_016607
- HPP92_017081
- HPP92_017139
- HPP92_017202
- HPP92_017203
- HPP92_017297
- HPP92_018368
- HPP92_019524
- HPP92_019596
- HPP92_019618
- HPP92_019622
- HPP92_019650
- HPP92_019993
- HPP92_020513
- HPP92_020593
- HPP92_020598
- HPP92_020616
- HPP92_020684
- HPP92_021119
- HPP92_021475
- HPP92_021720
- HPP92_021909
- HPP92_023119
- HPP92_023454
- HPP92_023478
- HPP92_023750
- HPP92_023751
- HPP92_023833
- HPP92_023888
- HPP92_024319
- HPP92_024388
- HPP92_024623
- HPP92_024856
- HPP92_025127
- HPP92_025394
- HPP92_025439
- HPP92_025545
- HPP92_025698
- HPP92_025871
- HPP92_026048
- HPP92_026425
- HPP92_026568
- HPP92_026973
- HPP92_027019
- HPP92_027027
- HPP92_027116
- HPP92_027557
- HPP92_027866
- HPP92_028275
- HPP92_028517
- HPP92_028530

RNA biosynthesis > RNA polymerase II-dependent transcription > transcription elongation (30):
HPP92_004592, HPP92_006853, HPP92_006870, HPP92_007226, HPP92_008021, HPP92_008022, HPP92_011269, HPP92_011291, HPP92_012063, HPP92_012075, HPP92_012481, HPP92_012583, HPP92_015185, HPP92_015196, HPP92_017746, HPP92_018271, HPP92_018601, HPP92_018620, HPP92_018993, HPP92_019444, HPP92_021877, HPP92_022864, HPP92_023439, HPP92_023440, HPP92_023981,
HPP92_023983, HPP92_024001, HPP92_024423, HPP92_026934, HPP92_027251

RNA biosynthesis > RNA polymerase II-dependent transcription > transcription termination (12):
HPP92_000664, HPP92_000682, HPP92_002793, HPP92_007976, HPP92_011791, HPP92_012858, HPP92_017101, HPP92_022398, HPP92_023527, HPP92_024116, HPP92_027514, HPP92_027748

RNA biosynthesis > RNA polymerase II-dependent transcription > upstream transcription pausing (1):
HPP92_014684

Identifier: 15.3
Parent bin: RNA biosynthesis
Child terms with annotated genes: RNA biosynthesis > RNA polymerase II-dependent transcription > RNA polymerase-II assembly and nuclear import (7); RNA biosynthesis > RNA polymerase II-dependent transcription > RNA polymerase-II phosphorylation/dephosphorylation (8); RNA biosynthesis > RNA polymerase II-dependent transcription > transcription initiation (40); RNA biosynthesis > RNA polymerase II-dependent transcription > transcription co-activation (99); RNA biosynthesis > RNA polymerase II-dependent transcription > transcription elongation (30); RNA biosynthesis > RNA polymerase II-dependent transcription > transcription termination (12); RNA biosynthesis > RNA polymerase II-dependent transcription > upstream transcription pausing (1)
